Pathway: Nitrogen metabolism - Anopheles gambiae (malaria mosquito)
KEGG pathway aga00910
Organism: Anopheles gambiae (malaria mosquito) (Eukaryotes > Animals > Insects > Diptera)
Genes are placed on KEGG's reference pathway by orthology. The organism may not use every step.
Class: Metabolism > Energy metabolism

Reactions
- Ammonia => L-Glutamine. ATP + L-Glutamate + Ammonia <=> ADP + Orthophosphate + L-Glutamine (R00253, EC 6.3.1.2). Catalysed by glutamine synthetase: Gs2 (1273608), 1279950.
- L-Glutamate <=> Ammonia. L-Glutamate + NAD+ + H2O <=> 2-Oxoglutarate + Ammonia + NADH + H+ (R00243, EC 1.4.1.3). Catalysed by glutamate dehydrogenase (NAD(P)+): bb8 (1275909), Gdh (1274510).
- L-Glutamate <=> Ammonia. L-Glutamate + NADP+ + H2O <=> 2-Oxoglutarate + Ammonia + NADPH + H+ (R00248, EC 1.4.1.3). Catalysed by glutamate dehydrogenase (NAD(P)+): bb8, Gdh.
- L-Glutamine => L-Glutamate. 2 L-Glutamate + NAD+ <=> L-Glutamine + 2-Oxoglutarate + NADH + H+ (R00093, EC 1.4.1.14). Catalysed by glutamate synthase (NADH): 1276969.
- CO2 => HCO3-. HCO3- + H+ <=> CO2 + H2O (R10092, EC 4.2.1.1). Catalysed by carbonic anhydrase: 1273602, 1273605, CAH3 (1274749), 1275697, CAH2 (1269682), 1271844, CAH9 (1269189); carbonic anhydrase: CAHbeta (1272966).
